beta-Alanine metabolism - Desulfurobacterium thermolithotrophum
KEGG pathway dte00410
Organism: Desulfurobacterium thermolithotrophum (Prokaryotes > Bacteria > Aquificota > Desulfurobacterium)
The steps and any description are KEGG's general ones. This genome's genes are matched to them by orthology.
Only part of this genome's gene assignments is listed here.
Class: Metabolism > Metabolism of other amino acids

## Reactions
  beta-Alanine => Pantothenate. ATP + (R)-Pantoate + beta-Alanine <=> AMP + Diphosphate + Pantothenate (R02473, EC 6.3.2.1). Catalysed by pantoate--beta-alanine ligase: Dester_1271.
  L-Aspartate => beta-Alanine. L-Aspartate <=> beta-Alanine + CO2 (R00489, EC 4.1.1.11). Catalysed by aspartate 1-decarboxylase: Dester_1204.
